Betaine biosynthesis via choline pathway in Hippocampus comes

Class: Amine and polyamine biosynthesis. Proteins placed by automatic annotation (unreviewed entries).

Sub-pathway: betaine aldehyde from choline (cytochrome c reductase route)
Step 1 of 1: choline dehydrogenase (EC 1.1.99.1). Genes: ENSHCOG00000002593.1 (A0A3Q2XDI5)
  choline + A = betaine aldehyde + AH2 [RHEA:17433]
